Mannan Metabolism in Sphaerochaeta globosa str Buddy
Subsystem of EMBL GEMs Sphaerochaeta globosa str Buddy, a genome-scale metabolic model of Sphaerochaeta globosa str Buddy. It holds 3 reactions and 1 gene.
The model file names no subsystems; reactions are grouped by the subsystem or pathway that their identifiers have in BiGG, VMH, KEGG or MetaCyc, so a group may be only a fragment of its pathway.

1. Mannase
   H2O + Mannotetraose → D-Mannose + Mannotriose (beta-1,4)  (cytosol)
   Genes: WP_013607436.1

2. Mannase
   H2O + Mannotriose (beta-1,4) → D-Mannose + Mannobiose (beta-1,4)  (cytosol)
   Genes: WP_013607436.1

3. Mannase
   H2O + Mannobiose (beta-1,4) → 2 D-Mannose  (cytosol)
   Genes: WP_013607436.1